Organism: Gossypium hirsutum
Source: MapMan bin assignment (PLAZA 5.0)

Core components (21):
Gohir.A03G072200, Gohir.A06G129600, Gohir.A07G014500, Gohir.A07G023000, Gohir.A07G023100, Gohir.A07G209700, Gohir.A08G061500, Gohir.A11G127820, Gohir.A11G249000, Gohir.A11G301800, Gohir.A12G138900, Gohir.D03G099000, Gohir.D06G133800, Gohir.D07G026600, Gohir.D07G026700, Gohir.D07G215800, Gohir.D08G070600, Gohir.D11G133300, Gohir.D11G259800, Gohir.D11G317400, Gohir.D12G143300

Associated factors (52):
Gohir.A06G084800, Gohir.D10G021300, Gohir.A10G237200, Gohir.D13G016200, Gohir.D05G175900, Gohir.A10G150600, Gohir.D03G145600, Gohir.D07G020500, Gohir.A01G004100, Gohir.A06G074900, Gohir.D07G193400, Gohir.A10G020500, Gohir.D01G004100, Gohir.D10G053900, Gohir.D06G073700, Gohir.A06G150900, Gohir.D05G168000, Gohir.D10G248900, Gohir.A05G039700, Gohir.A05G165000, Gohir.A07G186900, Gohir.A04G090800, Gohir.A03G023100, Gohir.A13G031800, Gohir.A13G015000,
Gohir.A03G086600, Gohir.D04G130800, Gohir.A07G186825, Gohir.D02G218700, Gohir.D13G029800, Gohir.D02G106000, Gohir.D06G123300, Gohir.A10G052300, Gohir.D06G084000, Gohir.A01G068500, Gohir.A06G163000, Gohir.A02G003400, Gohir.A07G020800, Gohir.A05G172900, Gohir.D06G168500, Gohir.A03G197400, Gohir.D10G115700, Gohir.D06G157100, Gohir.D05G163100, Gohir.A13G192300, Gohir.A06G118800, Gohir.A05G160400, Gohir.D05G041200, Gohir.D13G197700, Gohir.D09G068100,
Gohir.D02G003800, Gohir.A09G068400

MapMan bin: Chromatin organisation > post-translational histone modification > PRC1 bifunctional histone ubiquitination and methylation reader complex
Identifier: 12.3.6
Parent bin: Chromatin organisation > post-translational histone modification
Child terms with annotated genes: Chromatin organisation > post-translational histone modification > PRC1 bifunctional histone ubiquitination and methylation reader complex > core components (21); Chromatin organisation > post-translational histone modification > PRC1 bifunctional histone ubiquitination and methylation reader complex > associated factors (52)
